One subsystem of EMBL GEMs Algoriphagus marinus am2, a genome-scale metabolic model of Algoriphagus marinus am2: 4 reactions and 10 genes.
The model file names no subsystems; reactions are grouped by the subsystem or pathway that their identifiers have in BiGG, VMH, KEGG or MetaCyc, so a group may be only a fragment of its pathway.

1. Glycerol-3-phosphate dehydrogenase (FAD), EC 1.1.99.5
   FAD + Glycerol 3-phosphate => Dihydroxyacetone phosphate + FADH2  (cytosol)
   Genes: WP_075350233.1

2. Inositol 2-dehydrogenase, EC 1.1.1.18
   Myo-Inositol + NAD+ => H+ + NADH + 2-Inosose  (cytosol)
   Genes: WP_075349758.1 or WP_075350403.1 or WP_075352450.1 or WP_075352692.1

3. 3-oxoacid CoA-transferase (Succinyl-CoA: acetoacetate), EC 2.8.3.5
   Acetoacetate + Succinyl-CoA => Acetoacetyl-CoA + Succinate  (cytosol)
   Genes: WP_075351305.1 or WP_075351434.1 or (WP_075351305.1 and WP_075351434.1)

4. Fumarate reductase / succinate dehydrogenase (irreversible) (periplasmic, membrane potential dissipating)
   Menaquinone 8 [cytosol] + Succinate [cytosol] + 2 H+ [periplasm] => Fumarate [cytosol] + 2 H+ [cytosol] + Menaquinol 8 [cytosol]
   Genes: WP_075350532.1 and WP_075350533.1 and WP_075350534.1

Subsystem: Central Metabolism